MapMan bin: Protein modification > acetylation > NatB N-terminal acetylase complex > catalytic component NAA20
Species: Cucumis sativus
Database: MapMan bin assignment (MapMan store resource 536)
Identifier: 18.2.2.1
Parent bin: Protein modification > acetylation > NatB N-terminal acetylase complex

Genes assigned to this bin (1):
- csav3_7g028070
